Organism: Helianthus annuus
Source: MapMan bin assignment (PLAZA 5.0)

Genes assigned to this bin (2):
- HanXRQChr15g0482981
- HanXRQChr16g0532861

MapMan bin: RNA processing > pre-mRNA splicing > U2-type-intron-specific major spliceosome > U4/U6 U5 small nuclear ribonucleoprotein particle (snRNP) > protein factor (PRPF3)
Identifier: 16.2.1.5.3
Parent bin: RNA processing > pre-mRNA splicing > U2-type-intron-specific major spliceosome > U4/U6 U5 small nuclear ribonucleoprotein particle (snRNP)
